Organism: Paenibacillus polysaccharolyticus. Proteins placed by automatic annotation (unreviewed entries).

Sub-pathway: glycerone phosphate from L-rhamnose
Step 1 of 3: L-rhamnose isomerase (EC 5.3.1.14). Genes: rhaA (SAMN05720606_11870, A0A1G5L141)
  L-rhamnopyranose = L-rhamnulose [RHEA:23160]
Step 3 of 3: rhamnulose-1-phosphate aldolase (EC 4.1.2.19). Genes: rhaD (SAMN05720606_105148, A0A1G5G799)
  L-rhamnulose 1-phosphate = (S)-lactaldehyde + dihydroxyacetone phosphate [RHEA:19689]

Pathway: L-rhamnose degradation (carbohydrate degradation) in Paenibacillus polysaccharolyticus.
